2692629.3 (emmamglass/ProbioticsAndWomensHealth): Chloroalkane and chloroalkene degradation
Organism: Copranaerobaculum intestinale
3 reactions and 3 genes.
The model file names no subsystems; reactions are grouped by the subsystem or pathway that their identifiers have in BiGG, VMH, KEGG or MetaCyc, so a group may be only a fragment of its pathway.
Identifiers like ceu:A7L45_06245 are KEGG genes, often of other species, which seem to stand in for this genome's matching genes.

- Ethyne + H2O + ATP + H+ + Reducedferredoxin <=> Ethylene + ADP + Phosphate + Oxidizedferredoxin in the cytosol. Reduced Ferredoxin:Acetylene Oxidoreductase (Atp-Hydrolysing) (EC 1.18.6.1), encoded by ceu:A7L45_06245 or paa:Paes_1627.
- cis-3-Chloroallyl aldehyde + H2O => cis-3-Chloroacrylic acid + 3 H+ in the cytosol. rxn06890 (EC 1.2.1.3), encoded by anr:Ana3638_01315.
- 2-Chloroethanal + H2O + NAD <=> Chloroacetic acid + NADH + 2 H+ in the cytosol. Chloroacetaldehyde:NAD+ oxidoreductase (EC 1.2.1.-, 1.2.1.3), encoded by anr:Ana3638_01315.